5-phospho-alpha-D-ribose 1-diphosphate biosynthesis in Kribbella antibiotica

Class: Metabolic intermediate biosynthesis. Proteins placed by automatic annotation (unreviewed entries).

Sub-pathway: 5-phospho-alpha-D-ribose 1-diphosphate from D-ribose 5-phosphate (route I)
Step 1 of 1: ribose-phosphate diphosphokinase (EC 2.7.6.1). Genes: prs (E1263_36415, A0A4V2YLG5)
  D-ribose 5-phosphate + ATP = 5-phospho-alpha-D-ribose 1-diphosphate + AMP + H(+) [RHEA:15609]
